Cellular respiration > oxidative phosphorylation > cytochrome c oxidase complex > core components
Elaeis guineensis, MapMan bin assignment (PLAZA 5.0)

Identifier: 2.4.5.1
Parent bin: Cellular respiration > oxidative phosphorylation > cytochrome c oxidase complex
Child terms with annotated genes: Cellular respiration > oxidative phosphorylation > cytochrome c oxidase complex > core components > component COX5b (3); Cellular respiration > oxidative phosphorylation > cytochrome c oxidase complex > core components > component COX5c (2); Cellular respiration > oxidative phosphorylation > cytochrome c oxidase complex > core components > component COX6a (5); Cellular respiration > oxidative phosphorylation > cytochrome c oxidase complex > core components > component COX6b (4)

Cellular respiration > oxidative phosphorylation > cytochrome c oxidase complex > core components > component COX5b (3):
- p5.00_sc00105_p0067
- p5.00_sc00039_p0023
- p5.00_sc00018_p0270

Cellular respiration > oxidative phosphorylation > cytochrome c oxidase complex > core components > component COX5c (2):
- p5.00_sc00007_p0269
- p5.00_sc00025_p0095

Cellular respiration > oxidative phosphorylation > cytochrome c oxidase complex > core components > component COX6a (5):
- p5.00_sc00011_p0112
- p5.00_sc00029_p0057
- p5.00_sc00030_p0077
- p5.00_sc00105_p0028
- p5.00_sc00123_p0032

Cellular respiration > oxidative phosphorylation > cytochrome c oxidase complex > core components > component COX6b (4):
p5.00_sc00019_p0131 p5.00_sc00042_p0021 p5.00_sc00031_p0063 p5.00_sc00001_p0954
